Ornithine biosynthesis

Organism: Manihot esculenta
Source: Plant Reactome R-MES-1119539; GO: L-ornithine biosynthetic process (GO:0006592)

Inferred computationally, by protein orthology, from the curated rice pathway; names of forms and residue numbers follow that pathway's proteins.

Parent pathway: Amino acid biosynthesis

Steps in order:

Step 1. L-Glu converts to NAcGlu
Reaction: L-Glu + Ac-CoA → NAcGlu + CoA-SH
Takes place in: plastid stroma
Catalysed by: Homologues of Aminoacid-N-acetyltransferase, L-glutamate N-acetyltransferase activity, acting on acetyl-CoA as donor (EC 2.3.1.1)
Where:
  L-Glu = L-glutamate(1-)
  Ac-CoA = acetyl-CoA(4-)
  NAcGlu = N-acetyl-L-glutamic acid
  CoA-SH = coenzyme A(4-)
  Homologues of Aminoacid-N-acetyltransferase = any of LOC110630209, LOC110628425
Leads to: step 2

Step 2. Conversion of NAcGlu to N-acetylglutamyl phosphate
Reaction: NAcGlu + ATP → N-acetylglutamyl-phosphate + ADP
Takes place in: plastid stroma
Catalysed by: Homologues of acetylglutamate kinase, acetylglutamate kinase activity (EC 2.7.2.8)
Where:
  N-acetylglutamyl-phosphate = N-acetyl-L-gamma-glutamyl phosphate
  Homologues of acetylglutamate kinase = any of LOC110624884, LOC110619758
Leads to: step 3

Step 3. Conversion of N-acetylglutamyl phosphate to N-acetyl-L-glutamate-5-semialdehyde
Reaction: N-acetylglutamyl-phosphate + NADPH → N-acetyl-L-glutamate 5-semialdehyde + NADP+ + Pi
Takes place in: plastid stroma
Catalysed by: LOC110600808, N-acetyl-gamma-glutamyl-phosphate reductase (NADP+) activity (EC 1.2.1.38)
Where:
  N-acetyl-L-glutamate 5-semialdehyde = 2-acetamido-5-oxopentanoic acid
Leads to: step 4

Step 4. Conversion of L-Glu to N-acetyl-L-ornithine
Reaction: L-Glu + N-acetyl-L-glutamate 5-semialdehyde → N-acetyl-L-ornithine + 2OG
Takes place in: plastid stroma
Catalysed by: Homologues of acetylornithine transaminase, aspartate-semialdehyde dehydrogenase (NADP+) activity (EC 1.2.1.11)
Where:
  N-acetyl-L-ornithine = N(2)-acetyl-L-ornithine
  2OG = 2-oxoglutarate(2-)
  Homologues of acetylornithine transaminase = any of LOC110626353, LOC110618231
Leads to: step 5
Leads on, in another pathway, to: Synthesis of L-Ornithine catalyzed by acetyltransferase (in Arginine biosynthesis)

Step 5. Synthesis of L-Ornithine catalyzed by deacetylase
Reaction: N-acetyl-L-ornithine + H2O → L-Orn + CH3COO-
Takes place in: plastid stroma
Catalysed by: LOC110605279, acetylornithine deacetylase activity (EC 3.5.1.16)
Where:
  L-Orn = L-ornithinium(1+)
  CH3COO- = acetic acid

Participating genes (8): LOC110600808, LOC110605279, LOC110618231, LOC110619758, LOC110624884, LOC110626353, LOC110628425, LOC110630209